Organism: Pseudoxanthomonas dokdonensis. Proteins placed by automatic annotation (unreviewed entries).

Sub-pathway: chorismate from D-erythrose 4-phosphate and phosphoenolpyruvate
Step 1 of 7: 3-deoxy-7-phosphoheptulonate synthase (EC 2.5.1.54). Genes: ABB29_02055 (A0A0R0CZL9)
  D-erythrose 4-phosphate + phosphoenolpyruvate + H2O = 7-phospho-2-dehydro-3-deoxy-D-arabino-heptonate + phosphate [RHEA:14717]
Step 2 of 7: 3-dehydroquinate synthase (EC 4.2.3.4). Genes: aroB (ABB29_08110, A0A0R0CVM4)
  7-phospho-2-dehydro-3-deoxy-D-arabino-heptonate = 3-dehydroquinate + phosphate [RHEA:21968]
Step 3 of 7: 3-dehydroquinate dehydratase (EC 4.2.1.10). Genes: aroQ (ABB29_02115, A0A0R0CNX0)
  3-dehydroquinate = 3-dehydroshikimate + H2O [RHEA:21096]
Step 4 of 7: shikimate dehydrogenase (NADP(+)) (EC 1.1.1.25). Genes: aroE (ABB29_13515, A0A0R0CF79)
  shikimate + NADP(+) = 3-dehydroshikimate + NADPH + H(+) [RHEA:17737]
Step 5 of 7: shikimate kinase (EC 2.7.1.71). Genes: aroK (ABB29_08115, A0A0R0CYH1)
  shikimate + ATP = 3-phosphoshikimate + ADP + H(+) [RHEA:13121]
Step 6 of 7: 3-phosphoshikimate 1-carboxyvinyltransferase (EC 2.5.1.19). Genes: aroA (ABB29_04550, A0A0R0CNX4)
  3-phosphoshikimate + phosphoenolpyruvate = 5-O-(1-carboxyvinyl)-3-phosphoshikimate + phosphate [RHEA:21256]
Step 7 of 7: chorismate synthase (EC 4.2.3.5). Genes: aroC (ABB29_10570, A0A0R0CRJ3)
  5-O-(1-carboxyvinyl)-3-phosphoshikimate = chorismate + phosphate [RHEA:21020]

Pathway: chorismate biosynthesis (metabolic intermediate biosynthesis) in Pseudoxanthomonas dokdonensis.
